2-deoxy-D-ribose 1-phosphate degradation in Olsenella profusa F0195

Class: Carbohydrate degradation. Proteins placed by automatic annotation (unreviewed entries).

Sub-pathway: D-glyceraldehyde 3-phosphate and acetaldehyde from 2-deoxy-alpha-D-ribose 1-phosphate
Step 2 of 2: deoxyribose-phosphate aldolase (EC 4.1.2.4). Genes: deoC_1 (HMPREF1316_0751, U2SZP0), deoC_2 (HMPREF1316_2510, U2TPR1)
  2-deoxy-D-ribose 5-phosphate = D-glyceraldehyde 3-phosphate + acetaldehyde [RHEA:12821]
